Organism: Homo sapiens
Evidence: text mining, prediction, high-throughput screens or automatic expansion of pathway diagrams; not curated as such by hand

Text-mined or predicted regulation:
- Transcription factors without a cited paper, each regulates transcription of [this gene product]: CEBPA, E2F4, EGR1, FOS, STAT1 [PAZAR, DoRothEA confidence D]
- Phosphorylation at Thr28 by IRAK1 [REACH, Sparser; PMID 28225045, 34305934]; IRAK4 [REACH; PMID 34305934]

Target: TIRAP
Identifier: P58753
Protein name: Toll/interleukin-1 receptor domain-containing adapter protein